MapMan bin: Solute transport > carrier-mediated transport > APC superfamily > NCS-2 family > solute transporter (NAT)
Species: Calamus simplicifolius
Database: MapMan bin assignment (PLAZA 5.0)
Identifier: 24.2.3.3.2
Parent bin: Solute transport > carrier-mediated transport > APC superfamily > NCS-2 family

Genes assigned to this bin (18):
CALSI_Maker00002000, CALSI_Maker00002966, CALSI_Maker00004878, CALSI_Maker00010269, CALSI_Maker00010638, CALSI_Maker00021020, CALSI_Maker00022837, CALSI_Maker00024441, CALSI_Maker00028703, CALSI_Maker00031109, CALSI_Maker00032286, CALSI_Maker00032294, CALSI_Maker00035868, CALSI_Maker00037637, CALSI_Maker00037769, CALSI_Maker00041008, CALSI_Maker00041515, CALSI_Maker00042637
